Organism: Mucilaginibacter psychrotolerans. Proteins placed by automatic annotation (unreviewed entries).

Sub-pathway: AMP from IMP
Step 1 of 2: adenylosuccinate synthase (EC 6.3.4.4). Genes: purA (E2R66_05660, A0A4Y8SJP9)
  IMP + L-aspartate + GTP = N(6)-(1,2-dicarboxyethyl)-AMP + GDP + phosphate + 2 H(+) [RHEA:15753]
Step 2 of 2: adenylosuccinate lyase (EC 4.3.2.2). Genes: purB (E2R66_14530, A0A4Y8SDK2)
  (2S)-2-[5-amino-1-(5-phospho-beta-D-ribosyl)imidazole-4-carboxamido]succinate = 5-amino-1-(5-phospho-beta-D-ribosyl)imidazole-4-carboxamide + fumarate [RHEA:23920]
  N(6)-(1,2-dicarboxyethyl)-AMP = fumarate + AMP [RHEA:16853]

Pathway: AMP biosynthesis via de novo pathway (purine metabolism) in Mucilaginibacter psychrotolerans.
